A KEGG organism pathway
Organism: Gordonia rubripertincta (Prokaryotes > Bacteria > Actinomycetota > Gordonia)
Projected from a reference pathway through KEGG orthologs, so not all of it need apply to this organism.

Reactions
- 5-Oxopentanoate <=> Glutarate. 5-Oxopentanoate + NAD+ + H2O <=> Glutarate + NADH + H+ (R02401, EC 1.2.1.20). Catalysed by succinate-semialdehyde dehydrogenase / glutarate-semialdehyde dehydrogenase: gabD1 (GCWB2_00605), gabD3 (GCWB2_04945), gabD4 (GCWB2_11030), gabD6 (GCWB2_20410).
- Glutaryl-CoA => Crotonoyl-CoA. Glutaryl-CoA + Electron-transferring flavoprotein <=> Crotonoyl-CoA + Reduced electron-transferring flavoprotein + CO2 (R02488, EC 1.3.8.6). Catalysed by glutaryl-CoA dehydrogenase: mmgC23 (GCWB2_20880).
- Crotonoyl-CoA => (S)-3-Hydroxybutanoyl-CoA. (S)-3-Hydroxybutanoyl-CoA <=> Crotonoyl-CoA + H2O (R03026, EC 4.2.1.17). Catalysed by enoyl-CoA hydratase: echA13 (GCWB2_20710), GCWB2_11715, GCWB2_04110, GCWB2_17030; 3-hydroxyacyl-CoA dehydrogenase / enoyl-CoA hydratase / 3-hydroxybutyryl-CoA epimerase: fadJ2 (GCWB2_22330), fadJ1 (GCWB2_01960).
- (S)-3-Hydroxybutanoyl-CoA <=> Acetoacetyl-CoA. (S)-3-Hydroxybutanoyl-CoA + NAD+ <=> Acetoacetyl-CoA + NADH + H+ (R01975, EC 1.1.1.35). Catalysed by 3-hydroxyacyl-CoA dehydrogenase / enoyl-CoA hydratase / 3-hydroxybutyryl-CoA epimerase: fadJ2, fadJ1.
- Acetoacetyl-CoA => Acetyl-CoA. 2 Acetyl-CoA <=> CoA + Acetoacetyl-CoA (R00238, EC 2.3.1.16, 2.3.1.9). Catalysed by acetyl-CoA C-acetyltransferase: caiD10 (GCWB2_17405), fadI2 (GCWB2_22040), GCWB2_09515, fadA9 (GCWB2_22335), fadA2 (GCWB2_01965), paaJ1 (GCWB2_02155), GCWB2_02240, GCWB2_02250, GCWB2_19925, fadA8 (GCWB2_19945), pcaF (GCWB2_20045), GCWB2_03185, thlA2 (GCWB2_07565), GCWB2_11735, fadA7 (GCWB2_11895), fadA4 (GCWB2_08055), bktB1 (GCWB2_20700), bktB2 (GCWB2_20935).
- Enzyme N6-(dihydrolipoyl)lysine => Enzyme N6-(lipoyl)lysine. Enzyme N6-(dihydrolipoyl)lysine + NAD+ <=> Enzyme N6-(lipoyl)lysine + NADH + H+ (R07618, EC 1.8.1.4). Catalysed by dihydrolipoyl dehydrogenase: lpdC (GCWB2_03460).
- 4-Trimethylammoniobutanal => 4-Trimethylammoniobutanoate. 4-Trimethylammoniobutanal + NAD+ + H2O <=> 4-Trimethylammoniobutanoate + NADH + H+ (R03283, EC 1.2.1.3). Catalysed by aldehyde dehydrogenase (NAD+): GCWB2_19430, alkH (GCWB2_02055), puuC1 (GCWB2_11470), ald3 (GCWB2_11860), ald2 (GCWB2_07990), ald1 (GCWB2_06125), geoB4 (GCWB2_06200), geoB1 (GCWB2_03095), geoB2 (GCWB2_03205), geoB6 (GCWB2_12085), geoB3 (GCWB2_04505).

The pathway described above: Lysine degradation - Gordonia rubripertincta
KEGG pathway gru00310
Class: Metabolism > Amino acid metabolism
